One subsystem of AGORA2 Eggerthellaceae bacterium AT8, a genome-scale metabolic model of Eggerthellaceae bacterium AT8, version 2.01: 9 reactions and 6 genes.

- Adenosine + H2O → Adenine + D-ribose in the cytosol. adenosine hydrolase (EC 3.2.2.8), encoded by BN3270_RS02695. MetaNetX MNXR68287.
- 2-deoxyadenosine + phosphate ⇌ 2-Deoxy-D-ribose 1-phosphate + Adenine in the cytosol. Purine-Nucleoside Phosphorylase (Deoxyadenosine) (EC 2.4.2.1), encoded by BN3270_RS07550. Rhea 27745; KEGG R02557; MetaNetX MNXR103344.
- Deoxyguanosine + phosphate ⇌ 2-Deoxy-D-ribose 1-phosphate + Guanine in the cytosol. Purine-Nucleoside Phosphorylase (Deoxyguanosine) (EC 2.4.2.1, 2.4.2.4), encoded by BN3270_RS07550. Rhea 27741; KEGG R01969; MetaNetX MNXR103346.
- Deoxyinosine + phosphate ⇌ 2-Deoxy-D-ribose 1-phosphate + Hypoxanthine in the cytosol. Purine-Nucleoside Phosphorylase (Deoxyinosine) (EC 2.4.2.1, 2.4.2.4), encoded by BN3270_RS07550. Rhea 27753; KEGG R02748; MetaNetX MNXR103348.
- Inosine + phosphate ⇌ Hypoxanthine + alpha-D-Ribose 1-phosphate in the cytosol. Purine-Nucleoside Phosphorylase (Inosine) (EC 2.4.2.1, 2.4.2.15), encoded by BN3270_RS07550. Rhea 27649; KEGG R01863; MetaNetX MNXR103347.
- Guanosine + phosphate ⇌ Guanine + alpha-D-Ribose 1-phosphate in the cytosol. Purine-Nucleoside Phosphorylase (Guanosine) (EC 2.4.2.1, 2.4.2.15), encoded by BN3270_RS07550. Rhea 13236; KEGG R02147; MetaNetX MNXR103345.
- H2O + IMP → Inosine + phosphate in the cytosol. 5-Nucleotidase (IMP) (EC 3.1.3.5, 3.1.3.99), encoded by BN3270_RS03065 or BN3270_RS08905. Rhea 27721; KEGG R01126; MetaNetX MNXR102030.
- Diphosphate + Xanthosine 5-phosphate ⇌ 5-Phospho-alpha-D-ribose 1-diphosphate + Xanthine in the cytosol. Xanthine phosphoribosyltransferase, reversible (EC 2.4.2.22, 2.4.2.8), encoded by BN3270_RS04715. MetaNetX MNXR70076.
- GTP + H2O → GMP + H+ + Diphosphate in the cytosol. Guanosine 5-Triphosphate Pyrophosphohydrolase (EC 3.6.1.19), encoded by BN3270_RS08670. MetaNetX MNXR3897.

Subsystem: Purine catabolism